A KEGG organism pathway
Organism: Candidatus Nitrosoglobus terrae (Prokaryotes > Bacteria > other Gammaproteobacteria > Nitrosoglobus)
Projected from a reference pathway through KEGG orthologs, so not all of it need apply to this organism.

## Interactions and regulation (reference wiring, genes placed by orthology)
- Key: -> activation, -| inhibition, => induced expression, =| repressed expression, --- binding, -+- dissociation, ..> indirect effect, -/- lost interaction, ... state change.
- TAO_1445 [crp] => TAO_1543 [zur]

## Genes
- TAO_1676: RNA chaperone Hfq [K03666]
- TAO_1512: anthranilate synthase subunit I [K01657; EC 4.1.3.27]
- TAO_1514: anthranilate synthase subunit II [K01658; EC 4.1.3.27]
- TAO_0489: glycosyl transferase family protein [K18101; EC 2.4.1.-]
- TAO_0858: phospho-2-dehydro-3-deoxyheptonate aldolase [K01626; EC 2.5.1.54]
- TAO_1063: AMP-dependent synthetase and ligase [K01897; EC 6.2.1.3]
- TAO_1445: cyclic nucleotide-binding protein [K10914]
- TAO_1543: ferric uptake regulator Fur family [K09823]
- TAO_0736: riboflavin biosynthesis protein RibD [K11752; EC 3.5.4.26, 1.1.1.193]
- TAO_0449: efflux system outer membrane lipoprotein [K18139]
- TAO_0450: hypothetical conserved protein [K18139]
- TAO_0110: ABC transporter substrate-binding protein [K02035]
- TAO_0109: ABC transporter permease [K02033]
- TAO_0108: ABC transporter permease [K02034]
- TAO_0107: ABC transporter ATP-binding protein [K02031, K02032]
- TAO_1838: membrane protein insertase [K03217]
- TAO_0903: peptidase S8 [K14645; EC 3.4.21.-]
- TAO_0646: preprotein translocase subunit SecE [K03073]
- TAO_0406: preprotein translocase subunit SecG [K03075]
- TAO_0679: preprotein translocase subunit SecY [K03076]
- TAO_0634: preprotein translocase subunit YajC [K03210]
- TAO_1443: preprotein translocase subunit YajC [K03210]
- TAO_0236: preprotein translocase subunit SecA [K03070; EC 7.4.2.8]
- TAO_1572: signal recognition particle-docking protein FtsY [K03110]
- TAO_0019: preprotein translocase subunit SecB [K03071]
- TAO_0830: signal recognition particle protein [K03106; EC 3.6.5.4]
- TAO_1633: phospholipase [K01114; EC 3.1.4.3]

The pathway described above: Quorum sensing - Candidatus Nitrosoglobus terrae
KEGG pathway ntt02024
Class: Cellular Processes > Cellular community - prokaryotes
